Pentose phosphate pathway in Melioribacter roseus P3M-2

Class: Carbohydrate degradation. Proteins placed by automatic annotation (unreviewed entries).

Sub-pathway: D-ribose 5-phosphate from D-ribulose 5-phosphate (non-oxidative stage)
Step 1 of 1: ribose-5-phosphate isomerase (EC 5.3.1.6). Genes: rpiA (MROS_0521, I6ZP08)
  aldehydo-D-ribose 5-phosphate = D-ribulose 5-phosphate [RHEA:14657]

Sub-pathway: D-glyceraldehyde 3-phosphate and beta-D-fructose 6-phosphate from D-ribose 5-phosphate and D-xylulose 5-phosphate (non-oxidative stage)
Step 2 of 3: transaldolase (EC 2.2.1.2). Genes: tal (MROS_1726, I6Z724)
  D-sedoheptulose 7-phosphate + D-glyceraldehyde 3-phosphate = D-erythrose 4-phosphate + beta-D-fructose 6-phosphate [RHEA:17053]

Sub-pathway: D-ribulose 5-phosphate from D-glucose 6-phosphate (oxidative stage)
Step 1 of 3: glucose-6-phosphate dehydrogenase (NADP(+)) (EC 1.1.1.49); glucose-6-phosphate dehydrogenase [NAD(P)(+)] (EC 1.1.1.363). Genes: zwf (MROS_0001, I6Z270)
  D-glucose 6-phosphate + NADP(+) = 6-phospho-D-glucono-1,5-lactone + NADPH + H(+) [RHEA:15841]
Step 2 of 3: 6-phosphogluconolactonase (EC 3.1.1.31). Genes: pgl (MROS_0002, I6ZZU6)
  6-phospho-D-glucono-1,5-lactone + H2O = 6-phospho-D-gluconate + H(+) [RHEA:12556]
Step 3 of 3: phosphogluconate dehydrogenase (NADP(+)-dependent, decarboxylating) (EC 1.1.1.44). Genes: MROS_2333 (I7A2Y0)
  6-phospho-D-gluconate + NADP(+) = D-ribulose 5-phosphate + CO2 + NADPH [RHEA:10116]
